Pathway: Aminobenzoate degradation - Acinetobacter gyllenbergii
KEGG pathway agyl00627
Organism: Acinetobacter gyllenbergii (Prokaryotes > Bacteria > other Gammaproteobacteria > Acinetobacter)
Genes are placed on KEGG's reference pathway by orthology. The organism may not use every step.
Class: Metabolism > Xenobiotics biodegradation and metabolism

Anthranilate degradation, anthranilate => catechol (module M00637, complete in this genome):
1. Anthranilate => Catechol. Anthranilate + Oxygen + NADH + H+ <=> Catechol + Ammonia + CO2 + NAD+ (R00823, EC 1.14.12.1). Catalysed by anthranilate 1,2-dioxygenase (deaminating, decarboxylating) large subunit: antA (FPL18_02095); anthranilate 1,2-dioxygenase (deaminating, decarboxylating) small subunit: antB (FPL18_02090); anthranilate 1,2-dioxygenase reductase component: antC (FPL18_02085). Alternatively: Anthranilate + Oxygen + NADPH + H+ <=> Catechol + Ammonia + CO2 + NADP+ (R00825, EC 1.14.12.1). Catalysed by anthranilate 1,2-dioxygenase (deaminating, decarboxylating) large subunit: antA; anthranilate 1,2-dioxygenase (deaminating, decarboxylating) small subunit: antB; anthranilate 1,2-dioxygenase reductase component: antC.

Further reactions:
* 4-Hydroxybenzaldehyde => 4-Hydroxybenzoate. 4-Hydroxybenzaldehyde + NAD+ + H2O <=> 4-Hydroxybenzoate + NADH + H+ (R01293, EC 1.2.1.28). Catalysed by benzaldehyde dehydrogenase (NAD): FPL18_15810.
* Benzaldehyde => Benzoate. Benzaldehyde + NAD+ + H2O <=> Benzoate + NADH + H+ (R01419, EC 1.2.1.28). Catalysed by benzaldehyde dehydrogenase (NAD): FPL18_15810.
* Crotonoyl-CoA => (S)-3-Hydroxybutanoyl-CoA. (S)-3-Hydroxybutanoyl-CoA <=> Crotonoyl-CoA + H2O (R03026, EC 4.2.1.17). Catalysed by enoyl-CoA hydratase: FPL18_06295, FPL18_15765.
* Thiobenzamide => Thiobenzamide S-oxide. Thiobenzamide + Oxygen + NADPH + H+ <=> Thiobenzamide S-oxide + NADP+ + H2O (R07836, EC 1.14.13.-). Catalysed by monooxygenase: FPL18_09270.
* Thiobenzamide S-oxide => Thiobenzamide S,S-dioxide. Thiobenzamide S-oxide + NADPH + H+ + Oxygen <=> Thiobenzamide S,S-dioxide + NADP+ + H2O (R07837, EC 1.14.13.-). Catalysed by monooxygenase: FPL18_09270.
* Benzamide => Benzoate. Benzamide + H2O <=> Benzoate + Ammonia (R05590, EC 3.5.1.4). Catalysed by amidase: FPL18_01525, FPL18_15265.

Modules complete in this genome:
* Anthranilate degradation, anthranilate => catechol (M00637)
